Organism: Pseudarthrobacter siccitolerans. Proteins placed by automatic annotation (unreviewed entries).

Sub-pathway: CO(2) and NH(3) from urea (urease route)
Step 1 of 1: urease (EC 3.5.1.5). Genes: ureA (ARTSIC4J27_3849, A0A024H775), ureB (ARTSIC4J27_3848, A0A024H7I1), ureC (ARTSIC4J27_3847, A0A024H7W7)
  urea + 2 H2O + H(+) = hydrogencarbonate + 2 NH4(+) [RHEA:20557]

Pathway: urea degradation (nitrogen metabolism) in Pseudarthrobacter siccitolerans.
